Organism: Musa acuminata
Source: MapMan bin assignment (PLAZA 5.0)

Synthase (1):
Ma06_g23900

Deacylase (1):
Ma09_g24850

MapMan bin: Lipid metabolism > glycerolipid biosynthesis > cardiolipin
Identifier: 5.2.8
Parent bin: Lipid metabolism > glycerolipid biosynthesis
Child terms with annotated genes: Lipid metabolism > glycerolipid biosynthesis > cardiolipin > cardiolipin synthase (1); Lipid metabolism > glycerolipid biosynthesis > cardiolipin > cardiolipin deacylase (1)
